# Protein modification > phosphorylation > TKL protein kinase superfamily > RLCK-VII receptor-like protein kinase families > receptor-like protein kinase (RLCK-VIIb)

Organism: Helianthus annuus
Source: MapMan bin assignment (PLAZA 5.0)

Genes assigned to this bin (1):
- HanXRQChr08g0208961

Identifier: 18.4.1.37.2
Parent bin: Protein modification > phosphorylation > TKL protein kinase superfamily > RLCK-VII receptor-like protein kinase families
